Peptidoglycan recycling in Ciceribacter ferrooxidans

Class: Cell wall biogenesis. Proteins placed by automatic annotation (unreviewed entries).

Member: anhydro-N-acetylmuramic acid kinase (EC 2.7.1.170). Genes: anmK (EUU22_14755, A0A4Q2T659)
  1,6-anhydro-N-acetyl-beta-muramate + ATP + H2O = N-acetyl-D-muramate 6-phosphate + ADP + H(+) [RHEA:24952]
